Glycolysis / Gluconeogenesis - Vollenhovia emeryi
KEGG pathway vem00010
Organism: Vollenhovia emeryi (Eukaryotes > Animals > Insects > Hymenoptera)
Derived from the reference map by orthology, which does not show that the pathway is active here.
Class: Metabolism > Carbohydrate metabolism

Glycolysis is the process of converting glucose into pyruvate and generating small amounts of ATP (energy) and NADH (reducing power). It is a central pathway that produces important precursor metabolites: six-carbon compounds of glucose-6P and fructose-6P and three-carbon compounds of glycerone-P, glyceraldehyde-3P, glycerate-3P, phosphoenolpyruvate, and pyruvate. Acetyl-CoA, another important precursor metabolite, is produced by oxidative decarboxylation of pyruvate. When the enzyme genes of this pathway are examined in completely sequenced genomes, the reaction steps of three-carbon compounds from glycerone-P to pyruvate form a conserved core module, which is found in almost all organisms and which sometimes contains operon structures in bacterial genomes. Gluconeogenesis is a synthesis pathway of glucose from noncarbohydrate precursors. It is essentially a reversal of glycolysis with minor variations of alternative paths.

[Glycolysis (Embden-Meyerhof pathway), glucose => pyruvate (module M00001, complete in this genome)]
1. alpha-D-Glucose => alpha-D-Glucose 6-phosphate. ATP + alpha-D-Glucose <=> ADP + alpha-D-Glucose 6-phosphate (R01786, EC 2.7.1.1). Catalysed by hexokinase: Hex-A (105564171), 105568158. Alternatively: alpha-D-Glucose + ADP <=> alpha-D-Glucose 6-phosphate + AMP (R09085, EC 2.7.1.147). Catalysed by ADP-dependent glucokinase: 105566163.
2. alpha-D-Glucose 6-phosphate <=> D-Fructose 6-phosphate (R13199, EC 5.3.1.9). Catalysed by glucose-6-phosphate isomerase: Pgi (105557181).
3. D-Fructose 6-phosphate => D-Fructose 1,6-bisphosphate. ATP + D-Fructose 6-phosphate <=> ADP + D-Fructose 1,6-bisphosphate (R00756, EC 2.7.1.11). Catalysed by 6-phosphofructokinase 1: Pfk (105562891).
4. D-Fructose 1,6-bisphosphate <=> Glycerone phosphate + D-Glyceraldehyde 3-phosphate (R01068, EC 4.1.2.13). Catalysed by fructose-bisphosphate aldolase, class I: Ald1 (105561922), 105561924.
5. Glycerone phosphate <=> D-Glyceraldehyde 3-phosphate. D-Glyceraldehyde 3-phosphate <=> Glycerone phosphate (R01015, EC 5.3.1.1). Catalysed by triosephosphate isomerase (TIM): Tpi (105561774).
6. D-Glyceraldehyde 3-phosphate <=> 3-Phospho-D-glyceroyl phosphate. D-Glyceraldehyde 3-phosphate + Orthophosphate + NAD+ <=> 3-Phospho-D-glyceroyl phosphate + NADH + H+ (R01061, EC 1.2.1.12). Catalysed by glyceraldehyde 3-phosphate dehydrogenase (phosphorylating): 105569977, 105569975.
7. 3-Phospho-D-glyceroyl phosphate <=> 3-Phospho-D-glycerate. ATP + 3-Phospho-D-glycerate <=> ADP + 3-Phospho-D-glyceroyl phosphate (R01512, EC 2.7.2.3). Catalysed by phosphoglycerate kinase: Pgk (105563667), 105557535.
8. 3-Phospho-D-glycerate <=> 2-Phospho-D-glycerate. 2-Phospho-D-glycerate <=> 3-Phospho-D-glycerate (R01518, EC 5.4.2.11). Catalysed by 2,3-bisphosphoglycerate-dependent phosphoglycerate mutase: 105570813.
9. 2-Phospho-D-glycerate <=> Phosphoenolpyruvate. 2-Phospho-D-glycerate <=> Phosphoenolpyruvate + H2O (R00658, EC 4.2.1.11). Catalysed by enolase 1/2/3: 105558631, Eno (105565067).
10. Phosphoenolpyruvate => Pyruvate. ATP + Pyruvate <=> ADP + Phosphoenolpyruvate (R00200, EC 2.7.1.40). Catalysed by pyruvate kinase: 105567284.

[Gluconeogenesis, oxaloacetate => fructose-6P (module M00003, complete in this genome)]
1. Oxaloacetate => Phosphoenolpyruvate. GTP + Oxaloacetate <=> GDP + Phosphoenolpyruvate + CO2 (R00431, EC 4.1.1.32). Catalysed by phosphoenolpyruvate carboxykinase (GTP): 105557122. Alternatively: ITP + Oxaloacetate <=> IDP + Phosphoenolpyruvate + CO2 (R00726, EC 4.1.1.32). Catalysed by phosphoenolpyruvate carboxykinase (GTP): 105557122.
2. Phosphoenolpyruvate <=> 2-Phospho-D-glycerate. Reaction R00658 (105558631, Eno), as in step 9 of module M00001.
3. 2-Phospho-D-glycerate <=> 3-Phospho-D-glycerate. Reaction R01518 (105570813), as in step 8 of module M00001.
4. 3-Phospho-D-glycerate <=> 3-Phospho-D-glyceroyl phosphate. Reaction R01512 (Pgk, 105557535), as in step 7 of module M00001.
5. 3-Phospho-D-glyceroyl phosphate <=> D-Glyceraldehyde 3-phosphate. Reaction R01061 (105569977, 105569975), as in step 6 of module M00001.
6. D-Glyceraldehyde 3-phosphate <=> Glycerone phosphate. Reaction R01015 (Tpi), as in step 5 of module M00001.
7. Glycerone phosphate + D-Glyceraldehyde 3-phosphate <=> D-Fructose 1,6-bisphosphate. Reaction R01068 (Ald1, 105561924), as in step 4 of module M00001.
8. D-Fructose 1,6-bisphosphate => D-Fructose 6-phosphate. D-Fructose 1,6-bisphosphate + H2O <=> D-Fructose 6-phosphate + Orthophosphate (R00762, EC 3.1.3.11). Catalysed by fructose-1,6-bisphosphatase I: fbp (105562685).

[Pyruvate oxidation, pyruvate => acetyl-CoA (module M00307, complete in this genome)]
1. Pyruvate + Thiamin diphosphate => 2-(alpha-Hydroxyethyl)thiamine diphosphate. Pyruvate + Thiamin diphosphate <=> 2-(alpha-Hydroxyethyl)thiamine diphosphate + CO2 (R00014, EC 1.2.4.1). Catalysed by pyruvate dehydrogenase E1 component subunit alpha: 105561227, 105565198, 105558468; pyruvate dehydrogenase E1 component subunit beta: 105561933, Pdhb (105563348).
2. 2-(alpha-Hydroxyethyl)thiamine diphosphate + Enzyme N6-(lipoyl)lysine <=> [Dihydrolipoyllysine-residue acetyltransferase] S-acetyldihydrolipoyllysine + Thiamin diphosphate (R03270, EC 1.2.4.1). Catalysed by pyruvate dehydrogenase E1 component subunit alpha: 105561227, 105565198, 105558468; pyruvate dehydrogenase E1 component subunit beta: 105561933, Pdhb.
3. [Dihydrolipoyllysine-residue acetyltransferase] S-acetyldihydrolipoyllysine <=> Acetyl-CoA + Enzyme N6-(dihydrolipoyl)lysine. Acetyl-CoA + Enzyme N6-(dihydrolipoyl)lysine <=> CoA + [Dihydrolipoyllysine-residue acetyltransferase] S-acetyldihydrolipoyllysine (R02569, EC 2.3.1.12). Catalysed by pyruvate dehydrogenase E2 component (dihydrolipoyllysine-residue acetyltransferase): 105561660, muc (105560099), 105558852.
Alternative to steps 1-3: Pyruvate => Acetyl-CoA. Pyruvate + CoA + NAD+ <=> Acetyl-CoA + CO2 + NADH + H+ (R00209, EC 1.2.1.104). Catalysed by pyruvate dehydrogenase E1 component subunit alpha: 105561227, 105565198, 105558468; pyruvate dehydrogenase E1 component subunit beta: 105561933, Pdhb; dihydrolipoyl dehydrogenase: 105558479, 105563690; pyruvate dehydrogenase E2 component (dihydrolipoyllysine-residue acetyltransferase): 105561660, muc, 105558852.
4. Enzyme N6-(dihydrolipoyl)lysine <=> Enzyme N6-(lipoyl)lysine. Enzyme N6-(dihydrolipoyl)lysine + NAD+ <=> Enzyme N6-(lipoyl)lysine + NADH + H+ (R07618, EC 1.8.1.4). Catalysed by dihydrolipoyl dehydrogenase: 105558479, 105563690.

[Further reactions]
alpha-D-Glucose <=> beta-D-Glucose (R01602, EC 5.1.3.3). Catalysed by aldose 1-epimerase: 105562609, 105563131, 105567534.
beta-D-Glucose => beta-D-Glucose 6-phosphate. ATP + beta-D-Glucose <=> ADP + beta-D-Glucose 6-phosphate (R01600, EC 2.7.1.1). Catalysed by hexokinase: Hex-A, 105568158.
beta-D-Glucose <=> beta-D-Glucose 6-phosphate. beta-D-Glucose + ADP <=> beta-D-Glucose 6-phosphate + AMP (R09086, EC 2.7.1.147). Catalysed by ADP-dependent glucokinase: 105566163.
alpha-D-Glucose 6-phosphate <=> beta-D-Glucose 6-phosphate (R02739, EC 5.1.3.15, 5.3.1.9). Catalysed by glucose-6-phosphate 1-epimerase: 105562392; glucose-6-phosphate isomerase: Pgi.
alpha-D-Glucose 6-phosphate <=> beta-D-Fructose 6-phosphate (R02740, EC 5.3.1.9). Catalysed by glucose-6-phosphate isomerase: Pgi.
2,3-Bisphospho-D-glycerate => 2-Phospho-D-glycerate. 2,3-Bisphospho-D-glycerate + H2O <=> 2-Phospho-D-glycerate + Orthophosphate (R09532, EC 3.1.3.80). Catalysed by multiple inositol-polyphosphate phosphatase / 2,3-bisphosphoglycerate 3-phosphatase: 105562094, 105556286, Mipp1 (105565679).
Acetate => Acetyl-CoA. ATP + Acetate + CoA <=> AMP + Diphosphate + Acetyl-CoA (R00235, EC 6.2.1.1). Catalysed by acetyl-CoA synthetase: AcCoAS (105558632).
Acetaldehyde <=> Acetate. Acetaldehyde + NAD+ + H2O <=> Acetate + NADH + H+ (R00710, EC 1.2.1.3). Catalysed by aldehyde dehydrogenase (NAD+): Aldh (105561177), 105563591; aldehyde dehydrogenase family 7 member A1: Aldh7A1 (105566549).
(S)-Lactate <=> Pyruvate. (S)-Lactate + NAD+ <=> Pyruvate + NADH + H+ (R00703, EC 1.1.1.27). Catalysed by L-lactate dehydrogenase: 105564540, 105564541.
Ethanol <=> Acetaldehyde. Ethanol + NADP+ <=> Acetaldehyde + NADPH + H+ (R00746, EC 1.1.1.2). Catalysed by alcohol dehydrogenase (NADP+): 105557637, 105557640.
Ethanol <=> Acetaldehyde. Ethanol + NAD+ <=> Acetaldehyde + NADH + H+ (R00754, EC 1.1.1.1). Catalysed by S-(hydroxymethyl)glutathione dehydrogenase / alcohol dehydrogenase: Fdh (105558521).
D-Glucose 1-phosphate <=> alpha-D-Glucose 6-phosphate (R00959, EC 5.4.2.2). Catalysed by phosphoglucomutase: Pgm1 (105560422); phosphoglucomutase / phosphopentomutase: Pgm2a (105563953).

[Compounds on the reference map, across all species]
Pyruvate; Acetyl-CoA; D-Glucose; Acetate; Oxaloacetate; Thiamin diphosphate; Phosphoenolpyruvate; Acetaldehyde; D-Fructose 6-phosphate; D-Glucose 1-phosphate; Glycerone phosphate; D-Glyceraldehyde 3-phosphate; (S)-Lactate; 3-Phospho-D-glycerate; beta-D-Glucose; 3-Phospho-D-glyceroyl phosphate; alpha-D-Glucose; D-Fructose 1,6-bisphosphate; Ethanol; 2-Phospho-D-glycerate; alpha-D-Glucose 6-phosphate; 2,3-Bisphospho-D-glycerate; beta-D-Glucose 6-phosphate; Salicin; 2-(alpha-Hydroxyethyl)thiamine diphosphate; Arbutin; Arbutin 6-phosphate; Salicin 6-phosphate; Enzyme N6-(lipoyl)lysine; Enzyme N6-(dihydrolipoyl)lysine; [Dihydrolipoyllysine-residue acetyltransferase] S-acetyldihydrolipoyllysine

[Modules complete in this genome]
Glycolysis, core module involving three-carbon compounds (M00002)
Gluconeogenesis, oxaloacetate => fructose-6P (M00003)
Glycolysis (Embden-Meyerhof pathway), glucose => pyruvate (M00001)
Pyruvate oxidation, pyruvate => acetyl-CoA (M00307)

[Related pathways]
Citrate cycle (TCA cycle); Pentose phosphate pathway; Starch and sucrose metabolism; Pyruvate metabolism; Propanoate metabolism
